PRPP biosynthesis

Organism: Synechococcus sp. PCC 11901
Source: CyanoCyc_PCC11901 (gene list; steps from MetaCyc) (computationally predicted pathway/genome database)

Identifier: PWY0-662
Synonyms: PRPP biosynthesis,5-phosphoribosyl 1-pyrophosphate biosynthesis
Pathway class: Sugar Phosphate Biosynthesis
Part of: superpathway of histidine, purine, and pyrimidine biosynthesis
Linked pathways: D-ribose 5-phosphate -> pentose phosphate pathway (non-oxidative branch) I -> ribose phosphorylation
Expected taxonomic range: Eukaryota; Archaea; Bacteria

Reactions in order:
1. D-ribose 5-phosphate + ATP => H+ + 5-phospho-α-D-ribose 1-diphosphate + AMP (EC 2.7.6.1; PRPPSYN-RXN)

Genes (1): FEK30_RS03285
